Organism: Beta vulgaris subsp. vulgaris
Source: MapMan bin assignment (MapMan store resource 534)

Genes assigned to this bin (1):
- bv7_174510_ucnh

MapMan bin: Chromatin organisation > post-translational histone modification > histone acetylation > HD1-type histone deacetylase family > class-I histone deacetylase activities > HHP1-HDA6 histone deacetylation complex > component HHP1
Identifier: 12.3.2.3.1.3.1
Parent bin: Chromatin organisation > post-translational histone modification > histone acetylation > HD1-type histone deacetylase family > class-I histone deacetylase activities > HHP1-HDA6 histone deacetylation complex
